Inositol phosphate metabolism - Calycomorphotria hydatis
KEGG pathway chya00562
Organism: Calycomorphotria hydatis (Prokaryotes > Bacteria > Planctomycetota > Calycomorphotria)
The steps and any description are KEGG's general ones. This genome's genes are matched to them by orthology.
Class: Metabolism > Carbohydrate metabolism

Reactions
  1D-myo-Inositol 3-phosphate => myo-Inositol. 1D-myo-Inositol 3-phosphate + H2O <=> myo-Inositol + Orthophosphate (R01187, EC 3.1.3.25). Catalysed by myo-inositol-1(or 4)-monophosphatase: suhB_1 (V22_00040), suhB_2 (V22_26290).
  Inositol 1-phosphate => myo-Inositol. Inositol 1-phosphate + H2O <=> myo-Inositol + Orthophosphate (R01185, EC 3.1.3.25). Catalysed by myo-inositol-1(or 4)-monophosphatase: suhB_1, suhB_2.
  Glycerone phosphate => D-Glyceraldehyde 3-phosphate. D-Glyceraldehyde 3-phosphate <=> Glycerone phosphate (R01015, EC 5.3.1.1). Catalysed by triosephosphate isomerase (TIM): V22_32170.
  myo-Inositol 4-phosphate => myo-Inositol. myo-Inositol 4-phosphate + H2O <=> myo-Inositol + Orthophosphate (R01186, EC 3.1.3.25). Catalysed by myo-inositol-1(or 4)-monophosphatase: suhB_1, suhB_2.
  1-Keto-D-chiro-inositol <=> 2,4,6/3,5-Pentahydroxycyclohexanone (R09952, EC 5.3.99.11). Catalysed by 2-keto-myo-inositol isomerase: iolI (V22_27670).
